Spermidine biosynthesis in Pedobacter soli

Class: Amine and polyamine biosynthesis. Proteins placed by automatic annotation (unreviewed entries).

Sub-pathway: spermidine from putrescine
Step 1 of 1: spermidine synthase (EC 2.5.1.16). Genes: speE (SAMN04488024_106319, A0A1G6W1S8)
  S-adenosyl 3-(methylsulfanyl)propylamine + putrescine = S-methyl-5'-thioadenosine + spermidine + H(+) [RHEA:12721]
